L-valine degradation in Zosterops hypoxanthus

Class: Amino-acid degradation. Proteins placed by automatic annotation (unreviewed entries).

Member: 3-hydroxyisobutyryl-CoA hydrolase (EC 3.1.2.4). Genes: Hibch (ZOSHYP_R10549, A0A7L2KS38)
  3-hydroxy-2-methylpropanoyl-CoA + H2O = 3-hydroxy-2-methylpropanoate + CoA + H(+) [RHEA:20888]
